Organism: Sphaerotilus hippei. Proteins placed by automatic annotation (unreviewed entries).

Sub-pathway: 5-phospho-alpha-D-ribose 1-diphosphate from D-ribose 5-phosphate (route I)
Step 1 of 1: ribose-phosphate diphosphokinase (EC 2.7.6.1). Genes: prs (C7444_11526, A0A318GXU5)
  D-ribose 5-phosphate + ATP = 5-phospho-alpha-D-ribose 1-diphosphate + AMP + H(+) [RHEA:15609]

Pathway: 5-phospho-alpha-D-ribose 1-diphosphate biosynthesis (metabolic intermediate biosynthesis) in Sphaerotilus hippei.
